Entner-Doudoroff pathway in Martelella lutilitoris

Class: Carbohydrate metabolism. Proteins placed by automatic annotation (unreviewed entries).

Member: phosphogluconate dehydratase (EC 4.2.1.12). Genes: edd (FF124_04020, A0A5C4JV93)
  6-phospho-D-gluconate = 2-dehydro-3-deoxy-6-phospho-D-gluconate + H2O [RHEA:17277]
